Path2Models BMID000000140800: Fatty acid biosynthesis
Organism: Pseudovibrio sp. (strain FO-BEG1)
43 reactions and 23 genes.
The model assigns no subsystems; reactions are grouped by the KEGG pathway of their KEGG reaction, so a group may be only a fragment of its pathway. Arrows are two-way because the pipeline did not curate directions.

1. R07765, EC 1.3.1.93
   H(+) + NADH(2-) + (2E)-Octadecenoyl-[acp] <-> Octadecanoyl-[acyl-carrier protein] + NAD(+)  (intracellular)
   Genes: PSE_0320 or PSE_1643 or PSE_p0034

2. Hexadecanoyl-[acyl-carrier protein]:malonyl-CoA C-acyltransferase(decarboxylating, oxoacyl- and enoyl-reducing), EC 1.3.1.9, 2.3.1.86
   H(+) + NADH(2-) + trans-Hexadec-2-enoyl-[acp] <-> NAD(+) + palmitoyl-[acyl-carrier protein]  (intracellular)
   Genes: PSE_0320 or PSE_1643 or PSE_p0034

3. R07762, EC 2.3.1.179, 2.3.1.199, 2.3.1.41
   CO(2) + 3-Oxostearoyl-[acp] + holo-[acyl-carrier protein] <-> carboxyacetyl-[acyl-carrier protein] + palmitoyl-[acyl-carrier protein]  (intracellular)
   Genes: PSE_2721 or PSE_4064 or PSE_0321

4. Hexadecanoyl-[acyl-carrier protein:malonyl-CoA C-acyltransferase(decarboxylating, oxoacyl- and enoyl-reducing and thioester-hydrolysing), EC 1.3.1.10, 2.3.1.85
   H(+) + trans-Hexadec-2-enoyl-[acp] + NADPH <-> NADP(+) + palmitoyl-[acyl-carrier protein]  (intracellular)
   Genes: PSE_0320 or PSE_1643 or PSE_p0034

5. R07763, EC 1.1.1.100
   H(+) + 3-Oxostearoyl-[acp] + NADPH <-> 3-Hydroxyoctadecanoyl-[acp] + NADP(+)  (intracellular)
   Genes: PSE_1240 or PSE_1641 or PSE_2719 or PSE_4134

6. R07764, EC 4.2.1.134
   H2O + (2E)-Octadecenoyl-[acp] <-> 3-Hydroxyoctadecanoyl-[acp]  (intracellular)
   Genes: PSE_3401

7. (3R)-3-Hydroxypalmitoyl-[acyl-carrier-protein]:NADP+ oxidoreductase, EC 1.1.1.100, 2.3.1.85, 2.3.1.86
   H(+) + 3-oxopalmitoyl-[acyl-carrier protein] + NADPH <-> (3R)-3-Hydroxypalmitoyl-[acyl-carrier protein] + NADP(+)  (intracellular)
   Genes: PSE_1240 or PSE_1641 or PSE_2719 or PSE_4134

8. (3R)-3-Hydroxypalmitoyl-[acyl-carrier-protein] hydro-lyase, EC 2.3.1.85, 2.3.1.86, 4.2.1.59, 4.2.1.61
   H2O + trans-Hexadec-2-enoyl-[acp] <-> (3R)-3-Hydroxypalmitoyl-[acyl-carrier protein]  (intracellular)
   Genes: PSE_0322 or PSE_3401

9. (3R)-3-Hydroxytetradecanoyl-[acyl-carrier-protein]:NADP+ oxidoreductase, EC 1.1.1.100, 2.3.1.85, 2.3.1.86
   H(+) + 3-Oxotetradecanoyl-[acp] + NADPH <-> (3R)-3-Hydroxytetradecanoyl-[acyl-carrier protein] + NADP(+)  (intracellular)
   Genes: PSE_1240 or PSE_1641 or PSE_2719 or PSE_4134

10. (3R)-3-Hydroxypalmitoyl-[acyl-carrier-protein] hydro-lyase, EC 2.3.1.85, 2.3.1.86, 4.2.1.59, 4.2.1.61
   H2O + trans-Tetradec-2-enoyl-[acp] <-> (3R)-3-Hydroxytetradecanoyl-[acyl-carrier protein]  (intracellular)
   Genes: PSE_0322 or PSE_3401

11. (3R)-3-Hydroxydodecanoyl-[acyl-carrier-protein]:NADP+ oxidoreductase, EC 1.1.1.100, 2.3.1.85, 2.3.1.86
   H(+) + 3-Oxododecanoyl-[acp] + NADPH <-> (R)-3-Hydroxydodecanoyl-[acp] + NADP(+)  (intracellular)
   Genes: PSE_1240 or PSE_1641 or PSE_2719 or PSE_4134

12. (3R)-3-Hydroxybutanoyl-[acyl-carrier-protein] hydro-lyase, EC 2.3.1.85, 2.3.1.86, 4.2.1.58, 4.2.1.59, 4.2.1.60, 4.2.1.61
   H2O + trans-Dodec-2-enoyl-[acp] <-> (R)-3-Hydroxydodecanoyl-[acp]  (intracellular)
   Genes: PSE_0322 or PSE_3401

13. (3R)-3-Hydroxydecanoyl-[acyl-carrier-protein]:NADP+ oxidoreductase, EC 1.1.1.100, 2.3.1.85, 2.3.1.86
   H(+) + 3-Oxodecanoyl-[acp] + NADPH <-> (3R)-3-Hydroxydecanoyl-[acyl-carrier protein] + NADP(+)  (intracellular)
   Genes: PSE_1240 or PSE_1641 or PSE_2719 or PSE_4134

14. (3R)-3-Hydroxybutanoyl-[acyl-carrier-protein] hydro-lyase, EC 2.3.1.85, 2.3.1.86, 4.2.1.58, 4.2.1.59, 4.2.1.60, 4.2.1.61
   H2O + trans-Dec-2-enoyl-[acp] <-> (3R)-3-Hydroxydecanoyl-[acyl-carrier protein]  (intracellular)
   Genes: PSE_0322 or PSE_3401

15. (3R)-3-Hydroxyoctanoyl-[acyl-carrier-protein]:NADP+ oxidoreductase, EC 1.1.1.100, 2.3.1.85, 2.3.1.86
   H(+) + 3-Oxooctanoyl-[acp] + NADPH <-> (3R)-3-Hydroxyoctanoyl-[acyl-carrier protein] + NADP(+)  (intracellular)
   Genes: PSE_1240 or PSE_1641 or PSE_2719 or PSE_4134

16. (3R)-3-Hydroxybutanoyl-[acyl-carrier-protein] hydro-lyase, EC 2.3.1.85, 2.3.1.86, 4.2.1.58, 4.2.1.59, 4.2.1.61
   H2O + trans-Oct-2-enoyl-[acp] <-> (3R)-3-Hydroxyoctanoyl-[acyl-carrier protein]  (intracellular)
   Genes: PSE_0322 or PSE_3401

17. (3R)-3-Hydroxyhexanoyl-[acyl-carrier-protein]:NADP+ oxidoreductase, EC 1.1.1.100, 2.3.1.85, 2.3.1.86
   H(+) + 3-Oxohexanoyl-[acp] + NADPH <-> (R)-3-Hydroxyhexanoyl-[acp] + NADP(+)  (intracellular)
   Genes: PSE_1240 or PSE_1641 or PSE_2719 or PSE_4134

18. (3R)-3-Hydroxybutanoyl-[acyl-carrier-protein] hydro-lyase, EC 2.3.1.85, 2.3.1.86, 4.2.1.58, 4.2.1.59
   H2O + trans-Hex-2-enoyl-[acp] <-> (R)-3-Hydroxyhexanoyl-[acp]  (intracellular)
   Genes: PSE_0322 or PSE_3401

19. (3R)-3-Hydroxybutanoyl-[acyl-carrier protein]:NADP+ oxidoreductase, EC 1.1.1.100, 2.3.1.85, 2.3.1.86
   H(+) + acetoacetyl-[acyl-carrier protein] + NADPH <-> NADP(+) + (3R)-3-Hydroxybutanoyl-[acyl-carrier protein]  (intracellular)
   Genes: PSE_1240 or PSE_1641 or PSE_2719 or PSE_4134

20. (3R)-3-Hydroxybutanoyl-[acyl-carrier-protein] hydro-lyase, EC 4.2.1.58, 4.2.1.59
   H2O + But-2-enoyl-[acyl-carrier protein] <-> (3R)-3-Hydroxybutanoyl-[acyl-carrier protein]  (intracellular)
   Genes: PSE_0322 or PSE_3401

21. Tetradecanoyl-[acyl-carrier protein]:malonyl-CoA C-acyltransferase(decarboxylating, oxoacyl- and enoyl-reducing and thioester-hydrolysing), EC 1.3.1.10, 2.3.1.85
   H(+) + trans-Tetradec-2-enoyl-[acp] + NADPH <-> NADP(+) + myristoyl-[acyl-carrier protein]  (intracellular)
   Genes: PSE_0320 or PSE_1643 or PSE_p0034

22. Tetradecanoyl-[acyl-carrier protein]:malonyl-[acyl-carrier-protein] C-acyltransferase (decarboxylating), EC 2.3.1.179, 2.3.1.180, 2.3.1.41, 2.3.1.85, 2.3.1.86
   CO(2) + 3-oxopalmitoyl-[acyl-carrier protein] + holo-[acyl-carrier protein] <-> carboxyacetyl-[acyl-carrier protein] + myristoyl-[acyl-carrier protein]  (intracellular)
   Genes: PSE_2721 or PSE_4064 or PSE_0321

23. Acyl-[acyl-carrier-protein]:malonyl-[acyl-carrier-protein] C-acyltransferase (decarboxylating), EC 2.3.1.179, 2.3.1.180, 2.3.1.41, 2.3.1.85, 2.3.1.86
   acetyl-[acyl-carrier protein] + carboxyacetyl-[acyl-carrier protein] <-> acetoacetyl-[acyl-carrier protein] + CO(2) + holo-[acyl-carrier protein]  (intracellular)
   Genes: PSE_3087 or PSE_3571 or PSE_0321 or PSE_2721 or PSE_4064

24. acetyl-CoA:[acyl-carrier-protein] S-acetyltransferase, EC 2.3.1.179, 2.3.1.180, 2.3.1.38, 2.3.1.41, 2.3.1.85, 2.3.1.86
   CoA + acetyl-[acyl-carrier protein] <-> acetyl-CoA(4-) + holo-[acyl-carrier protein]  (intracellular)
   Genes: PSE_3087 or PSE_3571

25. dodecanoyl-[acyl-carrier-protein]:malonyl-[acyl-carrier-protein] C-acyltransferase (decarboxylating), EC 2.3.1.179, 2.3.1.180, 2.3.1.41, 2.3.1.85, 2.3.1.86
   CO(2) + 3-Oxotetradecanoyl-[acp] + holo-[acyl-carrier protein] <-> carboxyacetyl-[acyl-carrier protein] + a dodecanoyl-[acp]  (intracellular)
   Genes: PSE_2721 or PSE_4064 or PSE_0321

26. Dodecanoyl-[acyl-carrier protein]:malonyl-CoA C-acyltransferase(decarboxylating, oxoacyl- and enoyl-reducing), EC 1.3.1.9, 2.3.1.86
   H(+) + NADH(2-) + trans-Dodec-2-enoyl-[acp] <-> a dodecanoyl-[acp] + NAD(+)  (intracellular)
   Genes: PSE_0320 or PSE_1643 or PSE_p0034

27. Dodecanoyl-[acyl-carrier protein]: malonyl-CoA C-acyltransferase(decarboxylating, oxoacyl- and enoyl-reducing and thioester-hydrolysing), EC 1.3.1.10, 2.3.1.85
   H(+) + trans-Dodec-2-enoyl-[acp] + NADPH <-> NADP(+) + a dodecanoyl-[acp]  (intracellular)
   Genes: PSE_0320 or PSE_1643 or PSE_p0034

28. Decanoyl-[acyl-carrier protein]:malonyl-CoA C-acyltransferase(decarboxylating, oxoacyl- and enoyl-reducing and thioester-hydrolysing), EC 1.3.1.10, 2.3.1.85
   H(+) + trans-Dec-2-enoyl-[acp] + NADPH <-> decanoyl-[acyl-carrier protein] + NADP(+)  (intracellular)
   Genes: PSE_0320 or PSE_1643 or PSE_p0034

29. Decanoyl-[acyl-carrier protein]:malonyl-[acyl-carrier-protein] C-acyltransferase (decarboxylating), EC 2.3.1.179, 2.3.1.180, 2.3.1.41, 2.3.1.85, 2.3.1.86
   CO(2) + 3-Oxododecanoyl-[acp] + holo-[acyl-carrier protein] <-> decanoyl-[acyl-carrier protein] + carboxyacetyl-[acyl-carrier protein]  (intracellular)
   Genes: PSE_2721 or PSE_4064 or PSE_0321

30. Decanoyl-[acyl-carrier protein]:malonyl-CoA C-acyltransferase(decarboxylating, oxoacyl- and enoyl-reducing), EC 1.3.1.9, 2.3.1.86
   H(+) + NADH(2-) + trans-Dec-2-enoyl-[acp] <-> decanoyl-[acyl-carrier protein] + NAD(+)  (intracellular)
   Genes: PSE_0320 or PSE_1643 or PSE_p0034

31. Tetradecanoyl-[acyl-carrier protein]:malonyl-CoA C-acyltransferase(decarboxylating, oxoacyl- and enoyl-reducing), EC 1.3.1.9, 2.3.1.86
   H(+) + NADH(2-) + trans-Tetradec-2-enoyl-[acp] <-> myristoyl-[acyl-carrier protein] + NAD(+)  (intracellular)
   Genes: PSE_0320 or PSE_1643 or PSE_p0034

32. Octanoyl-[acyl-carrier protein]:malonyl-CoA C-acyltransferase(decarboxylating, oxoacyl- and enoyl-reducing), EC 1.3.1.9, 2.3.1.86
   H(+) + NADH(2-) + trans-Oct-2-enoyl-[acp] <-> NAD(+) + octanoyl-[acyl-carrier protein]  (intracellular)
   Genes: PSE_0320 or PSE_1643 or PSE_p0034

33. Hexanoyl-[acyl-carrier protein]:malonyl-CoA C-acyltransferase(decarboxylating, oxoacyl- and enoyl-reducing), EC 1.3.1.9, 2.3.1.86
   H(+) + NADH(2-) + trans-Hex-2-enoyl-[acp] <-> Hexanoyl-[acp] + NAD(+)  (intracellular)
   Genes: PSE_0320 or PSE_1643 or PSE_p0034

34. hexanoyl-[acyl-carrier protein]:malonyl-[acyl-carrier-protein] C-acyltransferase (decarboxylating), EC 2.3.1.179, 2.3.1.180, 2.3.1.41, 2.3.1.85, 2.3.1.86
   CO(2) + 3-Oxooctanoyl-[acp] + holo-[acyl-carrier protein] <-> carboxyacetyl-[acyl-carrier protein] + Hexanoyl-[acp]  (intracellular)
   Genes: PSE_2721 or PSE_4064 or PSE_0321

35. Hexanoyl-[acyl-carrier protein]:oxoacyl- and enoyl-reducing and thioester-hydrolysing), EC 1.3.1.10, 2.3.1.85
   H(+) + trans-Hex-2-enoyl-[acp] + NADPH <-> Hexanoyl-[acp] + NADP(+)  (intracellular)
   Genes: PSE_0320 or PSE_1643 or PSE_p0034

36. Octanoyl-[acyl-carrier protein]:malonyl-CoA C-acyltransferase(decarboxylating, oxoacyl- and enoyl-reducing and thioester-hydrolysing), EC 1.3.1.10, 2.3.1.85
   H(+) + trans-Oct-2-enoyl-[acp] + NADPH <-> NADP(+) + octanoyl-[acyl-carrier protein]  (intracellular)
   Genes: PSE_0320 or PSE_1643 or PSE_p0034

37. Butyryl-[acyl-carrier protein]:malonyl-CoA C-acyltransferase(decarboxylating, oxoacyl- and enoyl-reducing and thioester-hydrolysing), EC 1.3.1.10
   H(+) + But-2-enoyl-[acyl-carrier protein] + NADPH <-> Butyryl-[acp] + NADP(+)  (intracellular)
   Genes: PSE_0320 or PSE_1643 or PSE_p0034

38. butyryl-[acyl-carrier protein]:malonyl-[acyl-carrier-protein] C-acyltransferase (decarboxylating), EC 2.3.1.179, 2.3.1.180, 2.3.1.41, 2.3.1.85, 2.3.1.86
   CO(2) + 3-Oxohexanoyl-[acp] + holo-[acyl-carrier protein] <-> carboxyacetyl-[acyl-carrier protein] + Butyryl-[acp]  (intracellular)
   Genes: PSE_2721 or PSE_4064 or PSE_0321

39. Butyryl-[acyl-carrier protein]:malonyl-CoA C-acyltransferase(decarboxylating, oxoacyl- and enoyl-reducing), EC 1.3.1.9, 2.3.1.86
   H(+) + NADH(2-) + But-2-enoyl-[acyl-carrier protein] <-> Butyryl-[acp] + NAD(+)  (intracellular)
   Genes: PSE_0320 or PSE_1643 or PSE_p0034

40. Octanoyl-[acyl-carrier protein]:malonyl-[acyl-carrier-protein] C-acyltransferase (decarboxylating), EC 2.3.1.179, 2.3.1.180, 2.3.1.41, 2.3.1.85, 2.3.1.86
   CO(2) + 3-Oxodecanoyl-[acp] + holo-[acyl-carrier protein] <-> carboxyacetyl-[acyl-carrier protein] + octanoyl-[acyl-carrier protein]  (intracellular)
   Genes: PSE_2721 or PSE_4064 or PSE_0321

41. Malonyl-CoA:[acyl-carrier-protein] S-malonyltransferase, EC 2.3.1.0, 2.3.1.39, 2.3.1.85, 2.3.1.86
   CoA + carboxyacetyl-[acyl-carrier protein] <-> malonyl-CoA(5-) + holo-[acyl-carrier protein]  (intracellular)
   Genes: PSE_2718

42. Acetyl-CoA:carbon-dioxide ligase (ADP-forming), EC 6.4.1.2
   H(+) + malonyl-CoA(5-) + ADP + phosphate <-> acetyl-CoA(4-) + ATP + bicarbonate  (intracellular)
   Genes: PSE_0080 or PSE_0340 or PSE_3478 or PSE_3479

43. Palmitate:CoA ligase (AMP-forming), EC 6.2.1.12, 6.2.1.3
   diphosphate(3-) + AMP + palmitoyl-CoA <-> palmitate + CoA + ATP  (intracellular)
   Genes: PSE_1312 or PSE_2799 or PSE_4142 or PSE_4809